Hydrolases: acting on carbon-carbon bonds (EC 3.7) in the metabolic network seed_Seed243231_1 of Geobacter sulfurreducens (strain ATCC 51573 / DSM 12127 / PCA)

- cobalt-precorrin 5A acylhydrolase (rxn07586): 9 H(+) + Co-precorrin-5B + acetaldehyde <=> Cobalt-precorrin 5 + H2O [cytoplasm]. Genes: peg.2973. EC 3.7.1.12
